Organism: Oryza sativa Kitaake
Source: MapMan bin assignment (PLAZA 5.0)

Genes assigned to this bin (3):
- OsKitaake02g226300
- OsKitaake02g311800
- OsKitaake01g186300

MapMan bin: Cytoskeleton organisation > microfilament network > actin polymerisation > fimbrin actin-crosslinking factor
Identifier: 20.2.2.4
Parent bin: Cytoskeleton organisation > microfilament network > actin polymerisation
